Pathway: Amyotrophic lateral sclerosis - Zalophus californianus (California sea lion) (part 2 of 2)
KEGG pathway zca05014
Organism: Zalophus californianus (California sea lion) (Eukaryotes > Animals > Mammals > Carnivora)
Derived from the reference map by orthology, which does not show that the pathway is active here.

Genes:
113920393: NADH dehydrogenase [ubiquinone] flavoprotein 2, mitochondrial-like [K03943; EC 7.1.1.2]
NDUFV3 (113918208): NADH dehydrogenase [ubiquinone] flavoprotein 3, mitochondrial isoform X1 [K03944]
113928501: NADH dehydrogenase (ubiquinone) flavoprotein 3 [K03944]
113908037: NADH dehydrogenase (ubiquinone) 1 alpha subcomplex subunit 1 [K03945]
113909655: NADH dehydrogenase (ubiquinone) 1 alpha subcomplex subunit 1 [K03945]
113914078: NADH dehydrogenase (ubiquinone) 1 alpha subcomplex subunit 1 [K03945]
113917199: NADH dehydrogenase (ubiquinone) 1 alpha subcomplex subunit 1 [K03945]
113917862: NADH dehydrogenase (ubiquinone) 1 alpha subcomplex subunit 1 [K03945]
113918892: NADH dehydrogenase (ubiquinone) 1 alpha subcomplex subunit 1 [K03945]
113920583: NADH dehydrogenase (ubiquinone) 1 alpha subcomplex subunit 1 [K03945]
113920690: NADH dehydrogenase (ubiquinone) 1 alpha subcomplex subunit 1 [K03945]
113922818: NADH dehydrogenase (ubiquinone) 1 alpha subcomplex subunit 1 [K03945]
113929533: NADH dehydrogenase (ubiquinone) 1 alpha subcomplex subunit 1 [K03945]
NDUFA1 (113931401): NADH dehydrogenase [ubiquinone] 1 alpha subcomplex subunit 1 [K03945]
113934784: NADH dehydrogenase (ubiquinone) 1 alpha subcomplex subunit 1 [K03945]
113937435: NADH dehydrogenase (ubiquinone) 1 alpha subcomplex subunit 1 [K03945]
118356633: NADH dehydrogenase (ubiquinone) 1 alpha subcomplex subunit 1 [K03945]
118356882: NADH dehydrogenase (ubiquinone) 1 alpha subcomplex subunit 1 [K03945]
113919327: NADH dehydrogenase (ubiquinone) 1 alpha subcomplex subunit 2 [K03946]
NDUFA2 (113929103): NADH dehydrogenase [ubiquinone] 1 alpha subcomplex subunit 2 [K03946]
113911583: NADH dehydrogenase (ubiquinone) 1 alpha subcomplex subunit 3 [K03947]
113914357: NADH dehydrogenase (ubiquinone) 1 alpha subcomplex subunit 3 [K03947]
113914893: NADH dehydrogenase (ubiquinone) 1 alpha subcomplex subunit 3 [K03947]
113922790: NADH dehydrogenase (ubiquinone) 1 alpha subcomplex subunit 3 [K03947]
113931319: NADH dehydrogenase (ubiquinone) 1 alpha subcomplex subunit 3 [K03947]
NDUFA3 (113935895): NADH dehydrogenase [ubiquinone] 1 alpha subcomplex subunit 3 [K03947]
113909155: NADH dehydrogenase (ubiquinone) 1 alpha subcomplex subunit 4 [K03948]
113911381: NADH dehydrogenase (ubiquinone) 1 alpha subcomplex subunit 4 [K03948]
COXFA4 (113911895): cytochrome c oxidase subunit NDUFA4 [K03948]
113915657: NADH dehydrogenase (ubiquinone) 1 alpha subcomplex subunit 4 [K03948]
113918704: NADH dehydrogenase (ubiquinone) 1 alpha subcomplex subunit 4 [K03948]
COXFA4L2 (113921503): NADH dehydrogenase [ubiquinone] 1 alpha subcomplex subunit 4-like 2 [K03948]
113931398: NADH dehydrogenase (ubiquinone) 1 alpha subcomplex subunit 4 [K03948]
113933567: NADH dehydrogenase (ubiquinone) 1 alpha subcomplex subunit 4 [K03948]
113937504: NADH dehydrogenase (ubiquinone) 1 alpha subcomplex subunit 4 [K03948]
113938051: NADH dehydrogenase (ubiquinone) 1 alpha subcomplex subunit 4 [K03948]
113938352: NADH dehydrogenase (ubiquinone) 1 alpha subcomplex subunit 4 [K03948]
NDUFA5 (113911734): NADH dehydrogenase [ubiquinone] 1 alpha subcomplex subunit 5 isoform X1 [K03949]
113919925: NADH dehydrogenase (ubiquinone) 1 alpha subcomplex subunit 5 [K03949]
113923802: NADH dehydrogenase (ubiquinone) 1 alpha subcomplex subunit 5 [K03949]
113927239: NADH dehydrogenase (ubiquinone) 1 alpha subcomplex subunit 5 [K03949]
113928925: NADH dehydrogenase (ubiquinone) 1 alpha subcomplex subunit 5 [K03949]
NDUFA6 (113921591): NADH dehydrogenase [ubiquinone] 1 alpha subcomplex subunit 6 [K03950]
NDUFA7 (113917598): NADH dehydrogenase [ubiquinone] 1 alpha subcomplex subunit 7 [K03951]
NDUFA8 (113934048): NADH dehydrogenase [ubiquinone] 1 alpha subcomplex subunit 8 [K03952]
NDUFA9 (113922724): NADH dehydrogenase [ubiquinone] 1 alpha subcomplex subunit 9, mitochondrial [K03953]
NDUFA10 (113920580): NADH dehydrogenase [ubiquinone] 1 alpha subcomplex subunit 10, mitochondrial [K03954]
NDUFAB1 (113932454): acyl carrier protein, mitochondrial [K03955]
NDUFA11 (113916759): NADH dehydrogenase [ubiquinone] 1 alpha subcomplex subunit 11 [K03956]
NDUFB1 (113908954): NADH dehydrogenase [ubiquinone] 1 beta subcomplex subunit 1 [K03957]
113911795: NADH dehydrogenase (ubiquinone) 1 beta subcomplex subunit 1 [K03957]
113912479: NADH dehydrogenase (ubiquinone) 1 beta subcomplex subunit 1 [K03957]
113916205: NADH dehydrogenase (ubiquinone) 1 beta subcomplex subunit 1 [K03957]
113925679: NADH dehydrogenase (ubiquinone) 1 beta subcomplex subunit 1 [K03957]
NDUFB2 (113911619): NADH dehydrogenase [ubiquinone] 1 beta subcomplex subunit 2, mitochondrial [K03958]
NDUFB3 (113920563): NADH dehydrogenase [ubiquinone] 1 beta subcomplex subunit 3 [K03959]
NDUFB4 (113918479): NADH dehydrogenase [ubiquinone] 1 beta subcomplex subunit 4 [K03960]
118356917: NADH dehydrogenase (ubiquinone) 1 beta subcomplex subunit 4 [K03960]
NDUFB5 (113917957): NADH dehydrogenase [ubiquinone] 1 beta subcomplex subunit 5, mitochondrial [K03961]
NDUFB6 (113933996): NADH dehydrogenase [ubiquinone] 1 beta subcomplex subunit 6 isoform X1 [K03962]
NDUFB7 (113916286): NADH dehydrogenase [ubiquinone] 1 beta subcomplex subunit 7 [K03963]
NDUFB8 (113923573): NADH dehydrogenase [ubiquinone] 1 beta subcomplex subunit 8, mitochondrial [K03964]
NDUFB9 (113936929): NADH dehydrogenase [ubiquinone] 1 beta subcomplex subunit 9 [K03965]
118356796: NADH dehydrogenase (ubiquinone) 1 beta subcomplex subunit 9 [K03965]
NDUFB10 (113933001): NADH dehydrogenase [ubiquinone] 1 beta subcomplex subunit 10 [K03966]
113924059: NADH dehydrogenase (ubiquinone) 1 subunit C1 [K03967]
NDUFC1 (113925439): NADH dehydrogenase [ubiquinone] 1 subunit C1, mitochondrial isoform X1 [K03967]
NDUFC2 (113914678): NADH dehydrogenase [ubiquinone] 1 subunit C2 [K03968]
PPP3CB (113919467): serine/threonine-protein phosphatase 2B catalytic subunit beta isoform isoform X1 [K04348; EC 3.1.3.16]
PPP3CC (113924138): serine/threonine-protein phosphatase 2B catalytic subunit gamma isoform isoform X1 [K04348; EC 3.1.3.16]
PPP3CA (113924414): serine/threonine-protein phosphatase 2B catalytic subunit alpha isoform isoform X1 [K04348; EC 3.1.3.16]
ATF4 (113921771): cyclic AMP-dependent transcription factor ATF-4 [K04374]
113919987: Ras-related C3 botulinum toxin substrate 1 [K04392]
RAC1 (113932378): ras-related C3 botulinum toxin substrate 1 [K04392]
CASP9 (113909591): LOW QUALITY PROTEIN: caspase-9 [K04399; EC 3.4.22.62]
MAP3K5 (113927218): mitogen-activated protein kinase kinase kinase 5 isoform X1 [K04426; EC 2.7.11.25]
MAP2K3 (113939775): dual specificity mitogen-activated protein kinase kinase 3 [K04432; EC 2.7.12.2]
MAP2K6 (113908216): LOW QUALITY PROTEIN: dual specificity mitogen-activated protein kinase kinase 6 [K04433; EC 2.7.12.2]
MAPK12 (113921975): mitogen-activated protein kinase 12 isoform X1 [K04441; EC 2.7.11.24]
MAPK11 (113923113): mitogen-activated protein kinase 11 isoform X1 [K04441; EC 2.7.11.24]
MAPK14 (113926549): mitogen-activated protein kinase 14 isoform X1 [K04441; EC 2.7.11.24]
MAPK13 (113927499): mitogen-activated protein kinase 13 isoform X1 [K04441; EC 2.7.11.24]
TP53 (113939587): cellular tumor antigen p53 isoform X1 [K04451]
DDIT3 (113922091): DNA damage-inducible transcript 3 protein [K04452]
113914531: ubiquilin [K04523]
UBQLN2 (113930735): ubiquilin-2 [K04523]
UBQLN4 (113932175): ubiquilin-4 [K04523]
UBQLN1 (113934480): ubiquilin-1 isoform X1 [K04523]
PRKN (113927504): LOW QUALITY PROTEIN: E3 ubiquitin-protein ligase parkin [K04556; EC 2.3.2.31]
SOD1 (113917990): superoxide dismutase [Cu-Zn] [K04565; EC 1.15.1.1]
113927173: superoxide dismutase [Cu-Zn]-like [K04565; EC 1.15.1.1]
CCS (113915266): copper chaperone for superoxide dismutase [K04569]
BCL2L1 (113936987): bcl-2-like protein 1 [K04570]
NEFL (113925765): neurofilament light polypeptide [K04572]
NEFM (113925253): neurofilament medium polypeptide (neurofilament 3) [K04573]
NEFH (113912241): neurofilament heavy polypeptide [K04574]
ALS2 (113919781): amyotrophic lateral sclerosis 2 protein [K04575]
HAP1 (113939874): huntingtin-associated protein 1 [K04647]
DCTN1 (113937255): dynactin 1 [K04648]
BID (113922975): BH3-interacting domain death agonist isoform X1 [K04726]
118355935: caspase 12 [K04741; EC 3.4.22.-]
ITPR3 (113927035): inositol 1,4,5-trisphosphate receptor type 3 isoform X1 [K04960]
ERBB4 (113920155): receptor tyrosine-protein kinase erbB-4 isoform X1 [K05085; EC 2.7.10.1]
TNFRSF1B (113934417): tumor necrosis factor receptor superfamily member 1B [K05141]
GRIA1 (113928498): glutamate receptor 1 isoform X1 [K05197]
GRIA2 (113924448): glutamate receptor 2 isoform X1 [K05198]
GRIN1 (113934578): glutamate receptor ionotropic, NMDA 1 isoform X1 [K05208]
GRIN2A (113933111): glutamate receptor ionotropic, NMDA 2A [K05209]
GRIN2B (113921994): glutamate receptor ionotropic, NMDA 2B [K05210]
GRIN2C (113939696): glutamate receptor ionotropic, NMDA 2C [K05211]
GRIN2D (113936426): glutamate receptor ionotropic, NMDA 2D [K05212]
TBK1 (113921986): serine/threonine-protein kinase TBK1 isoform X1 [K05410; EC 2.7.11.10]
NRG1 (113924435): neuregulin 1 [K05455]
NRG2 (113929412): neuregulin 2 [K05456]
NRG3 (113923594): neuregulin 3 [K05457]
NRG4 (113908784): neuregulin 4 [K05458]
SLC1A2 (113913904): excitatory amino acid transporter 2 isoform X1 [K05613]
PINK1 (113911064): serine/threonine-protein kinase PINK1, mitochondrial [K05688; EC 2.7.11.1]
ACTB (113932833): actin, cytoplasmic 1 [K05692]
ACTG1 (113939792): actin, cytoplasmic 2 [K05692]
113909467: profilin-1-like [K05759]
PFN3 (113929207): profilin-3 [K05759]
PFN4 (113937405): profilin-4 [K05759]
113927034: voltage-dependent anion channel protein 1 [K05862]
VDAC1 (113928933): voltage-dependent anion-selective channel protein 1 isoform X1 [K05862]
113933268: voltage-dependent anion channel protein 1 [K05862]
PPP3R2 (113934908): calcineurin subunit B type 2 [K06268]
PPP3R1 (113937385): calcineurin subunit B type 1 [K06268]
PSMD9 (113913086): 26S proteasome non-ATPase regulatory subunit 9 [K06693]
MTOR (113929550): serine/threonine-protein kinase mTOR isoform X1 [K07203; EC 2.7.11.1]
113920876: tubulin alpha [K07374]
TUBA8 (113921668): tubulin alpha-8 chain isoform X1 [K07374]
TUBAL3 (113921728): tubulin alpha chain-like 3 isoform X1 [K07374]
113922330: tubulin alpha [K07374]
113922331: tubulin alpha [K07374]
113931143: tubulin alpha [K07374]
113932864: tubulin alpha [K07374]
113935276: tubulin alpha [K07374]
113936867: tubulin alpha [K07374]
113938488: tubulin alpha [K07374]
118356158: tubulin alpha [K07374]
118356237: tubulin alpha [K07374]
118356266: tubulin alpha [K07374]
118357304: tubulin alpha [K07374]
118357322: tubulin alpha [K07374]
TUBB6 (113913107): tubulin beta-6 chain isoform X1 [K07375]
TUBB4A (113916636): tubulin beta-4A chain [K07375]
113927124: tubulin beta [K07375]
TUBB2A (113927125): tubulin beta-2A chain isoform X1 [K07375]
TUBB (113927996): tubulin beta chain isoform X1 [K07375]
TUBB4B (113934604): tubulin beta-4B chain [K07375]
113935471: tubulin beta [K07375]
TUBB1 (113937669): tubulin beta-1 chain isoform X1 [K07375]
PRPH (113922002): peripherin [K07607]
RAB1A (113938068): ras-related protein Rab-1A [K07874]
RAB5A (113916627): Ras-related protein Rab-5A [K07887]
RAB8A (113918435): ras-related protein Rab-8A [K07901]
RAB39B (113930188): ras-related protein Rab-39B [K07925]
ULK2 (113939439): serine/threonine-protein kinase ULK2 isoform X1 [K08269; EC 2.7.11.1]
ATG13 (113915373): autophagy-related protein 13 isoform X1 [K08331]
PIK3R4 (113917705): phosphoinositide 3-kinase regulatory subunit 4 isoform X1 [K08333; EC 2.7.11.1]
BECN1 (113907950): beclin-1 isoform X1 [K08334]
BECN2 (113932320): beclin-2 [K08334]
113911261: cytochrome c [K08738]
113926974: cytochrome c [K08738]
ERN1 (113939180): serine/threonine-protein kinase/endoribonuclease IRE1 isoform X1 [K08852; EC 2.7.11.1, 3.1.26.-]
EIF2AK3 (113937908): eukaryotic translation initiation factor 2-alpha kinase 3 isoform X1 [K08860; EC 2.7.11.1]
XBP1 (113913021): X-box-binding protein 1 [K09027]
ATF6 (113932654): cyclic AMP-dependent transcription factor ATF-6 alpha [K09054]
TPR (113932921): nucleoprotein TPR isoform X1 [K09291]
HSPA5 (113934315): endoplasmic reticulum chaperone BiP [K09490; EC 5.6.1.10]
KIF5C (113919632): kinesin heavy chain [K10396; EC 5.6.1.3]
KIF5B (113921493): kinesin-1 heavy chain isoform X1 [K10396; EC 5.6.1.3]
KIF5A (113922888): kinesin heavy chain isoform X1 [K10396; EC 5.6.1.3]
KLC1 (113908627): kinesin light chain 1 isoform X1 [K10407]
KLC2 (113915003): kinesin light chain 2 isoform X1 [K10407]
KLC4 (113927199): kinesin light chain 4 isoform X1 [K10407]
KLC3 (113936546): kinesin light chain 3 isoform X2 [K10407]
DNAH2 (113908186): dynein axonemal heavy chain [K10408]
DNAH11 (113911657): dynein axonemal heavy chain [K10408]
DNAH10 (113912503): dynein axonemal heavy chain [K10408]
DNAH12 (113918890): dynein axonemal heavy chain [K10408]
DNAH1 (113918942): dynein axonemal heavy chain [K10408]
DNAH7 (113919431): dynein axonemal heavy chain [K10408]
DNAH8 (113927635): dynein axonemal heavy chain [K10408]
DNAH5 (113929639): dynein axonemal heavy chain [K10408]
DNAH3 (113932778): dynein axonemal heavy chain [K10408]
DNAH14 (113933630): dynein axonemal heavy chain [K10408]
DNAH6 (113938181): dynein axonemal heavy chain [K10408]
DNAH17 (113939398): dynein axonemal heavy chain [K10408]
DNAI1 (113934787): dynein axonemal intermediate chain 1 [K10409]
DNALI1 (113936526): dynein axonemal light intermediate chain 1 [K10410]
DNAL1 (113909489): dynein axonemal light chain 1 [K10411]
DNAL4 (113923083): dynein axonemal light chain 4 [K10412]
DCTN2 (113922613): dynactin 2 [K10424]
DCTN3 (113935093): dynactin 3 [K10425]
DCTN4 (113929390): dynactin 4 [K10426]
DCTN5 (113933550): dynactin 5 [K10427]
DCTN6 (113924149): dynactin 6 [K10428]
MAP1LC3C (113932588): microtubule-associated proteins 1A/1B light chain 3C [K10435]
MAP1LC3B (113935917): microtubule-associated proteins 1A/1B light chain 3B isoform X1 [K10435]
MAP1LC3A (113937803): microtubule-associated proteins 1A/1B light chain 3A [K10435]
SETX (113934773): LOW QUALITY PROTEIN: probable helicase senataxin [K10706; EC 5.6.2.5, 5.6.2.3]
VAPB (113937292): vesicle-associated membrane protein-associated protein B/C [K10707]
SEM1 (113911872): 26S proteasome complex subunit SEM1 [K10881]
113926255: 26S proteasome complex subunit SEM1-like [K10881]
DNAI2 (113939752): dynein axonemal intermediate chain 2 [K11143]
NDUFB11 (113930220): NADH dehydrogenase [ubiquinone] 1 beta subcomplex subunit 11, mitochondrial [K11351]
NDUFA12 (113922087): NADH dehydrogenase [ubiquinone] 1 alpha subcomplex subunit 12 [K11352]
NDUFA13 (113918932): NADH dehydrogenase [ubiquinone] 1 alpha subcomplex subunit 13 [K11353]
HDAC6 (113931350): histone deacetylase 6 isoform X1 [K11407; EC 3.5.1.98]
113927554: mitochondrial import receptor subunit TOM40 [K11518]
TOMM40L (113933231): mitochondrial import receptor subunit TOM40 [K11518]
TOMM40 (113936348): mitochondrial import receptor subunit TOM40 [K11518]
DERL1 (113929601): derlin-1 isoform X1 [K11519]
RANBP2 (113938313): E3 SUMO-protein ligase RanBP2 isoform X1 [K12172; EC 2.3.2.-]
CHMP2B (113918190): charged multivesicular body protein 2B [K12192]
TANK (113920122): TRAF family member-associated NF-kappa-B activator isoform X1 [K12650]
113909015: heterogeneous nuclear ribonucleoprotein A1-like [K12741]
113919767: heterogeneous nuclear ribonucleoprotein A1-like [K12741]
118356417: heterogeneous nuclear ribonucleoprotein A1-like [K12741]
118356930: heterogeneous nuclear ribonucleoprotein A1 [K12741]
ALYREF (113908133): THO complex subunit 4 [K12881]
NCBP1 (113934011): nuclear cap-binding protein subunit 1 isoform X1 [K12882]
SRSF3 (113926796): serine/arginine-rich splicing factor 3 [K12892]
SRSF7 (113937755): serine/arginine-rich splicing factor 7 [K12896]
FUS (113932716): RNA-binding protein FUS [K13098]
113934143: RNA-binding protein FUS [K13098]
HNRNPA2B1 (113911265): heterogeneous nuclear ribonucleoprotein A2/B1 [K13158]
113929170: heterogeneous nuclear ribonucleoprotein A2/B1 [K13158]
MATR3 (113929621): matrin 3 [K13213]
NOS1 (113913115): nitric oxide synthase, brain [K13240; EC 1.14.13.39]
NOS2 (113907948): nitric oxide synthase, inducible isoform X1 [K13241; EC 1.14.13.39]
VCP (113934257): transitional endoplasmic reticulum ATPase [K13525]
SEC13 (113916251): protein SEC13 homolog isoform X1 [K14004]
NXF1 (113913944): nuclear RNA export factor 1 isoform X1 [K14284]
113930239: nuclear RNA export factor [K14284]
113930951: nuclear RNA export factor [K14284]
113930978: nuclear RNA export factor [K14284]
118356537: nuclear RNA export factor [K14284]
NXT2 (113931495): NTF2-related export protein 2 isoform X1 [K14285]
NXT1 (113937577): NTF2-related export protein 1 [K14285]
NUP50 (113923168): nuclear pore complex protein Nup50 isoform X1 [K14295]
NUP153 (113926372): nuclear pore complex protein Nup153 isoform X1 [K14296]
NUP98 (113913919): nuclear pore complex protein Nup98-Nup96 [K14297]
113927026: mRNA export factor [K14298]
RAE1 (113938286): mRNA export factor isoform X1 [K14298]
NUP133 (113923484): nuclear pore complex protein Nup133 [K14300]
NUP107 (113921875): nuclear pore complex protein Nup107 isoform X1 [K14301]
NUP37 (113922751): nucleoporin Nup37 isoform X1 [K14302]
113915001: nuclear pore complex protein Nup160 [K14303]
NUP85 (113907865): nuclear pore complex protein Nup85 isoform X1 [K14304]
NUP43 (113927646): nucleoporin Nup43 [K14305]
113929499: nuclear pore complex protein Nup62 [K14306]
NUP62CL (113930470): nucleoporin-62 C-terminal-like protein [K14306]
NUP62 (113935946): nuclear pore glycoprotein p62 [K14306]
NUP58 (113919763): nucleoporin p58/p45 isoform X1 [K14307]
NUP54 (113924175): nucleoporin p54 isoform X1 [K14308]
NUP93 (113935491): nuclear pore complex protein Nup93 isoform X1 [K14309]
NUP205 (113911662): nuclear pore complex protein Nup205 [K14310]
NUP188 (113934414): nucleoporin NUP188 homolog isoform X1 [K14311]
NUP155 (113929510): nuclear pore complex protein Nup155 isoform X1 [K14312]
NUP35 (113919613): nucleoporin NUP35 isoform X1 [K14313]
NUP210 (113917336): nuclear pore membrane glycoprotein 210 isoform X1 [K14314]
NUP210L (113932946): nuclear pore membrane glycoprotein 210-like isoform X1 [K14314]
NDC1 (113909898): nucleoporin NDC1 [K14315]
POM121L2 (113926814): POM121-like protein 2 [K14316]
POM121C (113933442): nuclear envelope pore membrane protein POM 121C isoform X1 [K14316]
NUP214 (113934269): nuclear pore complex protein Nup214 isoform X1 [K14317]
NUP88 (113939525): nuclear pore complex protein Nup88 [K14318]
SQSTM1 (113929395): sequestosome-1 isoform X1 [K14381]
ACTR1A (113923920): centractin [K16575]
ACTR1B (113937967): centractin [K16575]
ACTR10 (113909761): actin-related protein 10 [K16576]
113930318: actin-related protein 10 [K16576]
ANG (113909405): angiogenin [K16631; EC 3.1.27.-]
ANXA11 (113923580): annexin A7/11 [K17095]
ANXA7 (113923923): annexin A7/11 [K17095]
113924838: annexin A7/11 [K17095]
RB1CC1 (113937833): RB1-inducible coiled-coil protein 1 isoform X1 [K17589]
ATG14 (113908612): beclin 1-associated autophagy-related key regulator [K17889]
ATG2B (113909034): autophagy-related protein 2 homolog B isoform X1 [K17906]
ATG2A (113914896): autophagy-related protein 2 homolog A isoform X1 [K17906]
WIPI1 (113908211): WD repeat domain phosphoinositide-interacting protein 1 isoform X1 [K17908]
WIPI2 (113932292): WD repeat domain phosphoinositide-interacting protein 2 isoform X1 [K17908]
AMBRA1 (113915368): activating molecule in BECN1-regulated autophagy protein 1 isoform X1 [K17985]
GLE1 (113934735): nucleoporin GLE1 isoform X1 [K18723]
SPG11 (113909102): spatacsin isoform X1 [K19026]
ATG101 (113923043): autophagy-related protein 101 [K19730]
OPTN (113921594): optineurin isoform X1 [K19946]
SIGMAR1 (113935114): sigma non-opioid intracellular receptor [K20719]
MCU (113923487): calcium uniporter protein, mitochondrial isoform X1 [K20858]
NRBF2 (113923550): nuclear receptor-binding factor 2 isoform X1 [K21246]
ULK1 (113913119): serine/threonine-protein kinase ULK1 [K21357; EC 2.7.11.1]
CHCHD10 (113913191): coiled-coil-helix-coiled-coil-helix domain-containing protein 10 [K22759]
FIG4 (113927277): phosphatidylinositol 3,5-bisphosphate 5-phosphatase [K22913; EC 3.1.3.-]
TARDBP (113929735): TAR DNA-binding protein 43 [K23600]
C9orf72 (113934481): guanine nucleotide exchange C9orf72 homolog [K23609]
WDR41 (113928690): WD repeat-containing protein 41 isoform X1 [K23610]
SMCR8 (113908023): guanine nucleotide exchange protein SMCR8 isoform X1 [K23611]
ATXN2 (113912472): ataxin-2 [K23625]
ATXN2L (113932158): ataxin-2 [K23625]
